Gut microbiome atlas model msp_0246: Ascorbate and aldarate metabolism
Organism: Tyzzerella nexilis (metagenomic species pangenome msp_0246)
4 reactions.
The model file names no subsystems; reactions are grouped by the subsystem or pathway that their identifiers have in BiGG, VMH, KEGG or MetaCyc, so a group may be only a fragment of its pathway.

1. D-Glucuronolactone:NAD+ oxidoreductase, EC 1.2.1.3
   2 H2O + NAD + Glucurone -> NADH + 3 H+ + D-Glucarate  (cytosol)

2. D-galactarate hydro-lyase, EC 4.2.1.42
   D-Mucic acid -> H2O + 5-Dehydro-4-deoxy-D-glucarate  (cytosol)

3. rxn07486, EC 2.7.1.69
   L-Ascorbate + H+ + Protein N-pros-phosphohistidine -> Protein histidine + L-Ascorbate 6-phosphate  (cytosol)

4. rxn07489, EC 3.1.3.-
   H2O + L-Galactose 1-phosphate -> Phosphate + H+ + L-Galactose  (cytosol)